Organism: Natrinema pellirubrum DSM 15624. Proteins placed by automatic annotation (unreviewed entries).

Sub-pathway: L-ornithine and urea from L-arginine
Step 1 of 1: arginase (EC 3.5.3.1). Genes: C488_00427 (L0JM17), C488_14272 (L0JM30)
  L-arginine + H2O = urea + L-ornithine [RHEA:20569]

Pathway: urea cycle (nitrogen metabolism) in Natrinema pellirubrum DSM 15624.
